Pathway: Taurine and hypotaurine metabolism - Pelagerythrobacter marensis
KEGG pathway amx00430
Organism: Pelagerythrobacter marensis (Prokaryotes > Bacteria > Alphaproteobacteria > Pelagerythrobacter)
Genes are placed on KEGG's reference pathway by orthology. The organism may not use every step.
Class: Metabolism > Metabolism of other amino acids

## Reactions
- L-Glutamate => 2-Oxoglutarate. L-Glutamate + NAD+ + H2O <=> 2-Oxoglutarate + Ammonia + NADH + H+ (R00243, EC 1.4.1.2). Catalysed by glutamate dehydrogenase: AM2010_2357.
- Taurine => 5-L-Glutamyl-taurine. (5-L-Glutamyl)-peptide + Taurine <=> Peptide + 5-L-Glutamyl-taurine (R01687, EC 2.3.2.2). Catalysed by gamma-glutamyltranspeptidase / glutathione hydrolase: AM2010_466, AM2010_469, AM2010_2262.
- L-Alanine <=> Pyruvate. L-Alanine + NAD+ + H2O <=> Pyruvate + Ammonia + NADH + H+ (R00396, EC 1.4.1.1). Catalysed by alanine dehydrogenase: AM2010_2472, AM2010_1862.
